Proline degradation in Occallatibacter riparius DSM 25168

Genome GCF_025264625.1 (Acidobacteriota); 2 of 2 orthologous groups present.

- AdhE, Succinate-semialdehyde dehydrogenase (COG1012; EC 1.2.1.16): MOP44_RS04390 (WP_260794696.1, 463 aa), MOP44_RS05850 (WP_260794993.1, 481 aa), MOP44_RS06480 (WP_260795144.1, 483 aa), MOP44_RS10325 (WP_260795956.1, 496 aa), MOP44_RS12740 (WP_260796415.1, 539 aa), MOP44_RS13950 (WP_260790524.1, 622 aa), MOP44_RS17150 (WP_260791464.1, 471 aa), MOP44_RS20170 (WP_260792161.1, 524 aa)
- PutA, Proline dehydrogenase (COG0506; EC 1.5.5.2): MOP44_RS18560 (WP_260791741.1, 308 aa)
